Pathway: Ribosome biogenesis in eukaryotes - Carassius gibelio (silver crucian carp) (part 18 of 25)
KEGG pathway cgib03008
Organism: Carassius gibelio (silver crucian carp) (Eukaryotes > Animals > Fishes > Cypriniformes)
Projected from a reference pathway through KEGG orthologs, so not all of it need apply to this organism.

## Genes
  128002869: 5S ribosomal RNA [K01981]
  128002870: 5S ribosomal RNA [K01981]
  128002871: 5S ribosomal RNA [K01981]
  128002872: 5S ribosomal RNA [K01981]
  128002873: 5S ribosomal RNA [K01981]
  128002874: 5S ribosomal RNA [K01981]
  128002875: 5S ribosomal RNA [K01981]
  128002876: 5S ribosomal RNA [K01981]
  128002877: 5S ribosomal RNA [K01981]
  128002878: 5S ribosomal RNA [K01981]
  128002879: 5S ribosomal RNA [K01981]
  128002881: 5S ribosomal RNA [K01981]
  128002882: 5S ribosomal RNA [K01981]
  128002883: 5S ribosomal RNA [K01981]
  128002884: 5S ribosomal RNA [K01981]
  128002885: 5S ribosomal RNA [K01981]
  128002886: 5S ribosomal RNA [K01981]
  128002887: 5S ribosomal RNA [K01981]
  128002888: 5S ribosomal RNA [K01981]
  128002889: 5S ribosomal RNA [K01981]
  128002890: 5S ribosomal RNA [K01981]
  128002891: 5S ribosomal RNA [K01981]
  128002892: 5S ribosomal RNA [K01981]
  128002893: 5S ribosomal RNA [K01981]
  128002894: 5S ribosomal RNA [K01981]
  128002895: 5S ribosomal RNA [K01981]
  128002896: 5S ribosomal RNA [K01981]
  128002897: 5S ribosomal RNA [K01981]
  128002898: 5S ribosomal RNA [K01981]
  128002899: 5S ribosomal RNA [K01981]
  128002900: 5S ribosomal RNA [K01981]
  128002901: 5S ribosomal RNA [K01981]
  128002902: 5S ribosomal RNA [K01981]
  128002903: 5S ribosomal RNA [K01981]
  128002904: 5S ribosomal RNA [K01981]
  128002905: 5S ribosomal RNA [K01981]
  128002907: 5S ribosomal RNA [K01981]
  128002908: 5S ribosomal RNA [K01981]
  128002909: 5S ribosomal RNA [K01981]
  128002910: 5S ribosomal RNA [K01981]
  128002911: 5S ribosomal RNA [K01981]
  128002912: 5S ribosomal RNA [K01981]
  128002913: 5S ribosomal RNA [K01981]
  128002914: 5S ribosomal RNA [K01981]
  128002915: 5S ribosomal RNA [K01981]
  128002916: 5S ribosomal RNA [K01981]
  128002917: 5S ribosomal RNA [K01981]
  128002918: 5S ribosomal RNA [K01981]
  128002919: 5S ribosomal RNA [K01981]
  128002920: 5S ribosomal RNA [K01981]
  128002921: 5S ribosomal RNA [K01981]
  128002922: 5S ribosomal RNA [K01981]
  128002923: 5S ribosomal RNA [K01981]
  128002924: 5S ribosomal RNA [K01981]
  128002925: 5S ribosomal RNA [K01981]
  128002926: 5S ribosomal RNA [K01981]
  128002927: 5S ribosomal RNA [K01981]
  128002928: 5S ribosomal RNA [K01981]
  128002929: 5S ribosomal RNA [K01981]
  128002930: 5S ribosomal RNA [K01981]
  128002931: 5S ribosomal RNA [K01981]
  128002932: 5S ribosomal RNA [K01981]
  128002933: 5S ribosomal RNA [K01981]
  128002934: 5S ribosomal RNA [K01981]
  128002935: 5S ribosomal RNA [K01981]
  128002936: 5S ribosomal RNA [K01981]
  128002937: 5S ribosomal RNA [K01981]
  128002938: 5S ribosomal RNA [K01981]
  128002939: 5S ribosomal RNA [K01981]
  128002940: 5S ribosomal RNA [K01981]
  128002941: 5S ribosomal RNA [K01981]
  128002942: 5S ribosomal RNA [K01981]
  128002943: 5S ribosomal RNA [K01981]
  128002944: 5S ribosomal RNA [K01981]
  128002945: 5S ribosomal RNA [K01981]
  128002946: 5S ribosomal RNA [K01981]
  128002947: 5S ribosomal RNA [K01981]
  128002948: 5S ribosomal RNA [K01981]
  128002949: 5S ribosomal RNA [K01981]
  128002950: 5S ribosomal RNA [K01981]
  128002951: 5S ribosomal RNA [K01981]
  128002952: 5S ribosomal RNA [K01981]
  128002953: 5S ribosomal RNA [K01981]
  128002954: 5S ribosomal RNA [K01981]
  128002955: 5S ribosomal RNA [K01981]
  128002956: 5S ribosomal RNA [K01981]
  128002957: 5S ribosomal RNA [K01981]
  128002958: 5S ribosomal RNA [K01981]
  128002959: 5S ribosomal RNA [K01981]
  128002960: 5S ribosomal RNA [K01981]
  128002961: 5S ribosomal RNA [K01981]
  128002962: 5S ribosomal RNA [K01981]
  128002963: 5S ribosomal RNA [K01981]
  128002964: 5S ribosomal RNA [K01981]
  128002965: 5S ribosomal RNA [K01981]
  128002966: 5S ribosomal RNA [K01981]
  128002968: 5S ribosomal RNA [K01981]
  128002969: 5S ribosomal RNA [K01981]
  128002970: 5S ribosomal RNA [K01981]
  128002971: 5S ribosomal RNA [K01981]
  128002972: 5S ribosomal RNA [K01981]
  128002973: 5S ribosomal RNA [K01981]
  128002974: 5S ribosomal RNA [K01981]
  128002975: 5S ribosomal RNA [K01981]
  128002976: 5S ribosomal RNA [K01981]
  128002977: 5S ribosomal RNA [K01981]
  128002978: 5S ribosomal RNA [K01981]
  128002979: 5S ribosomal RNA [K01981]
  128002980: 5S ribosomal RNA [K01981]
  128002981: 5S ribosomal RNA [K01981]
  128002982: 5S ribosomal RNA [K01981]
  128002984: 5S ribosomal RNA [K01981]
  128002985: 5S ribosomal RNA [K01981]
  128002986: 5S ribosomal RNA [K01981]
  128002987: 5S ribosomal RNA [K01981]
  128002988: 5S ribosomal RNA [K01981]
  128002989: 5S ribosomal RNA [K01981]
  128002990: 5S ribosomal RNA [K01981]
  128002991: 5S ribosomal RNA [K01981]
  128002992: 5S ribosomal RNA [K01981]
  128002993: 5S ribosomal RNA [K01981]
  128002994: 5S ribosomal RNA [K01981]
  128002995: 5S ribosomal RNA [K01981]
  128002996: 5S ribosomal RNA [K01981]
  128002997: 5S ribosomal RNA [K01981]
  128002998: 5S ribosomal RNA [K01981]
  128003000: 5S ribosomal RNA [K01981]
  128003001: 5S ribosomal RNA [K01981]
  128003002: 5S ribosomal RNA [K01981]
  128003003: 5S ribosomal RNA [K01981]
  128003004: 5S ribosomal RNA [K01981]
  128003005: 5S ribosomal RNA [K01981]
  128003006: 5S ribosomal RNA [K01981]
  128003007: 5S ribosomal RNA [K01981]
  128003008: 5S ribosomal RNA [K01981]
  128003009: 5S ribosomal RNA [K01981]
  128003010: 5S ribosomal RNA [K01981]
  128003011: 5S ribosomal RNA [K01981]
  128003012: 5S ribosomal RNA [K01981]
  128003013: 5S ribosomal RNA [K01981]
  128003014: 5S ribosomal RNA [K01981]
  128003015: 5S ribosomal RNA [K01981]
  128003016: 5S ribosomal RNA [K01981]
  128003017: 5S ribosomal RNA [K01981]
  128003018: 5S ribosomal RNA [K01981]
  128003019: 5S ribosomal RNA [K01981]
  128003020: 5S ribosomal RNA [K01981]
  128003021: 5S ribosomal RNA [K01981]
  128003022: 5S ribosomal RNA [K01981]
  128003023: 5S ribosomal RNA [K01981]
  128003024: 5S ribosomal RNA [K01981]
  128003026: 5S ribosomal RNA [K01981]
  128003027: 5S ribosomal RNA [K01981]
  128003028: 5S ribosomal RNA [K01981]
  128003029: 5S ribosomal RNA [K01981]
  128003030: 5S ribosomal RNA [K01981]
  128003031: 5S ribosomal RNA [K01981]
  128003032: 5S ribosomal RNA [K01981]
  128003033: 5S ribosomal RNA [K01981]
  128003034: 5S ribosomal RNA [K01981]
  128003035: 5S ribosomal RNA [K01981]
  128003036: 5S ribosomal RNA [K01981]
  128003037: 5S ribosomal RNA [K01981]
  128003038: 5S ribosomal RNA [K01981]
  128003039: 5S ribosomal RNA [K01981]
  128003040: 5S ribosomal RNA [K01981]
  128003041: 5S ribosomal RNA [K01981]
  128003042: 5S ribosomal RNA [K01981]
  128003043: 5S ribosomal RNA [K01981]
  128003044: 5S ribosomal RNA [K01981]
  128003045: 5S ribosomal RNA [K01981]
  128003046: 5S ribosomal RNA [K01981]
  128003047: 5S ribosomal RNA [K01981]
  128003048: 5S ribosomal RNA [K01981]
  128003049: 5S ribosomal RNA [K01981]
  128003050: 5S ribosomal RNA [K01981]
  128003052: 5S ribosomal RNA [K01981]
  128003053: 5S ribosomal RNA [K01981]
  128003054: 5S ribosomal RNA [K01981]
  128003055: 5S ribosomal RNA [K01981]
  128003056: 5S ribosomal RNA [K01981]
  128003057: 5S ribosomal RNA [K01981]
  128003058: 5S ribosomal RNA [K01981]
  128003059: 5S ribosomal RNA [K01981]
  128003060: 5S ribosomal RNA [K01981]
  128003061: 5S ribosomal RNA [K01981]
  128003062: 5S ribosomal RNA [K01981]
  128003063: 5S ribosomal RNA [K01981]
  128003064: 5S ribosomal RNA [K01981]
  128003065: 5S ribosomal RNA [K01981]
  128003066: 5S ribosomal RNA [K01981]
  128003067: 5S ribosomal RNA [K01981]
  128003068: 5S ribosomal RNA [K01981]
  128003069: 5S ribosomal RNA [K01981]
  128003070: 5S ribosomal RNA [K01981]
  128003071: 5S ribosomal RNA [K01981]
  128003072: 5S ribosomal RNA [K01981]
  128003073: 5S ribosomal RNA [K01981]
  128003074: 5S ribosomal RNA [K01981]
  128003075: 5S ribosomal RNA [K01981]
  128003076: 5S ribosomal RNA [K01981]
  128003077: 5S ribosomal RNA [K01981]
  128003078: 5S ribosomal RNA [K01981]
  128003079: 5S ribosomal RNA [K01981]
  128003080: 5S ribosomal RNA [K01981]
  128003081: 5S ribosomal RNA [K01981]
  128003082: 5S ribosomal RNA [K01981]
  128003083: 5S ribosomal RNA [K01981]
  128003084: 5S ribosomal RNA [K01981]
  128003085: 5S ribosomal RNA [K01981]
  128003086: 5S ribosomal RNA [K01981]
  128003087: 5S ribosomal RNA [K01981]
  128003088: 5S ribosomal RNA [K01981]
  128003089: 5S ribosomal RNA [K01981]
  128003090: 5S ribosomal RNA [K01981]
  128003091: 5S ribosomal RNA [K01981]
  128003093: 5S ribosomal RNA [K01981]
  128003094: 5S ribosomal RNA [K01981]
  128003095: 5S ribosomal RNA [K01981]
  128003096: 5S ribosomal RNA [K01981]
  128003097: 5S ribosomal RNA [K01981]
  128003098: 5S ribosomal RNA [K01981]
  128003099: 5S ribosomal RNA [K01981]
  128003100: 5S ribosomal RNA [K01981]
  128003101: 5S ribosomal RNA [K01981]
  128003102: 5S ribosomal RNA [K01981]
  128003103: 5S ribosomal RNA [K01981]
  128003104: 5S ribosomal RNA [K01981]
  128003105: 5S ribosomal RNA [K01981]
  128003106: 5S ribosomal RNA [K01981]
  128003107: 5S ribosomal RNA [K01981]
  128003108: 5S ribosomal RNA [K01981]
  128003109: 5S ribosomal RNA [K01981]
  128003110: 5S ribosomal RNA [K01981]
  128003111: 5S ribosomal RNA [K01981]
  128003112: 5S ribosomal RNA [K01981]
  128003113: 5S ribosomal RNA [K01981]
  128003114: 5S ribosomal RNA [K01981]
  128003115: 5S ribosomal RNA [K01981]
  128003116: 5S ribosomal RNA [K01981]
  128003117: 5S ribosomal RNA [K01981]
  128003119: 5S ribosomal RNA [K01981]
  128003120: 5S ribosomal RNA [K01981]
  128003121: 5S ribosomal RNA [K01981]
  128003122: 5S ribosomal RNA [K01981]
  128003123: 5S ribosomal RNA [K01981]
  128003124: 5S ribosomal RNA [K01981]
  128003125: 5S ribosomal RNA [K01981]
  128003126: 5S ribosomal RNA [K01981]
  128003127: 5S ribosomal RNA [K01981]
  128003128: 5S ribosomal RNA [K01981]
  128003129: 5S ribosomal RNA [K01981]
  128003130: 5S ribosomal RNA [K01981]
  128003131: 5S ribosomal RNA [K01981]
  128003132: 5S ribosomal RNA [K01981]
  128003133: 5S ribosomal RNA [K01981]
  128003135: 5S ribosomal RNA [K01981]
  128003136: 5S ribosomal RNA [K01981]
  128003137: 5S ribosomal RNA [K01981]
  128003138: 5S ribosomal RNA [K01981]
  128003139: 5S ribosomal RNA [K01981]
  128003140: 5S ribosomal RNA [K01981]
  128003141: 5S ribosomal RNA [K01981]
  128003142: 5S ribosomal RNA [K01981]
  128003143: 5S ribosomal RNA [K01981]
  128003144: 5S ribosomal RNA [K01981]
  128003145: 5S ribosomal RNA [K01981]
  128003146: 5S ribosomal RNA [K01981]
  128003147: 5S ribosomal RNA [K01981]
  128003148: 5S ribosomal RNA [K01981]
  128003149: 5S ribosomal RNA [K01981]
  128003151: 5S ribosomal RNA [K01981]
  128003152: 5S ribosomal RNA [K01981]
  128003153: 5S ribosomal RNA [K01981]
  128003154: 5S ribosomal RNA [K01981]
  128003155: 5S ribosomal RNA [K01981]
  128003156: 5S ribosomal RNA [K01981]
  128003157: 5S ribosomal RNA [K01981]
  128003158: 5S ribosomal RNA [K01981]
  128003159: 5S ribosomal RNA [K01981]
  128003160: 5S ribosomal RNA [K01981]
  128003161: 5S ribosomal RNA [K01981]
  128003162: 5S ribosomal RNA [K01981]
  128003163: 5S ribosomal RNA [K01981]
  128003164: 5S ribosomal RNA [K01981]
  128003165: 5S ribosomal RNA [K01981]
  128003167: 5S ribosomal RNA [K01981]
  128003168: 5S ribosomal RNA [K01981]
  128003169: 5S ribosomal RNA [K01981]
  128003170: 5S ribosomal RNA [K01981]
  128003171: 5S ribosomal RNA [K01981]
  128003172: 5S ribosomal RNA [K01981]
  128003173: 5S ribosomal RNA [K01981]
  128003174: 5S ribosomal RNA [K01981]
  128003175: 5S ribosomal RNA [K01981]
  128003176: 5S ribosomal RNA [K01981]
  128003177: 5S ribosomal RNA [K01981]
  128003178: 5S ribosomal RNA [K01981]
  128003179: 5S ribosomal RNA [K01981]
  128003180: 5S ribosomal RNA [K01981]
  128003181: 5S ribosomal RNA [K01981]
  128003182: 5S ribosomal RNA [K01981]
  128003183: 5S ribosomal RNA [K01981]
  128003184: 5S ribosomal RNA [K01981]
  128003185: 5S ribosomal RNA [K01981]
  128003186: 5S ribosomal RNA [K01981]
  128003187: 5S ribosomal RNA [K01981]
  128003188: 5S ribosomal RNA [K01981]
  128003189: 5S ribosomal RNA [K01981]
  128003190: 5S ribosomal RNA [K01981]
  128003191: 5S ribosomal RNA [K01981]
  128003193: 5S ribosomal RNA [K01981]
  128003194: 5S ribosomal RNA [K01981]
  128003195: 5S ribosomal RNA [K01981]
  128003196: 5S ribosomal RNA [K01981]
  128003197: 5S ribosomal RNA [K01981]
  128003198: 5S ribosomal RNA [K01981]
  128003199: 5S ribosomal RNA [K01981]
  128003200: 5S ribosomal RNA [K01981]
  128003201: 5S ribosomal RNA [K01981]
  128003202: 5S ribosomal RNA [K01981]
  128003203: 5S ribosomal RNA [K01981]
  128003204: 5S ribosomal RNA [K01981]
  128003205: 5S ribosomal RNA [K01981]
  128003206: 5S ribosomal RNA [K01981]
  128003207: 5S ribosomal RNA [K01981]
  128003209: 5S ribosomal RNA [K01981]
  128003210: 5S ribosomal RNA [K01981]
  128003211: 5S ribosomal RNA [K01981]
  128003212: 5S ribosomal RNA [K01981]
  128003213: 5S ribosomal RNA [K01981]
  128003214: 5S ribosomal RNA [K01981]
  128003215: 5S ribosomal RNA [K01981]
  128003216: 5S ribosomal RNA [K01981]
  128003217: 5S ribosomal RNA [K01981]
  128003218: 5S ribosomal RNA [K01981]
  128003219: 5S ribosomal RNA [K01981]
  128003220: 5S ribosomal RNA [K01981]
  128003221: 5S ribosomal RNA [K01981]
  128003222: 5S ribosomal RNA [K01981]
  128003223: 5S ribosomal RNA [K01981]
  128003224: 5S ribosomal RNA [K01981]
  128003225: 5S ribosomal RNA [K01981]
  128003226: 5S ribosomal RNA [K01981]
  128003227: 5S ribosomal RNA [K01981]
  128003228: 5S ribosomal RNA [K01981]
  128003229: 5S ribosomal RNA [K01981]
  128003230: 5S ribosomal RNA [K01981]
  128003231: 5S ribosomal RNA [K01981]
  128003232: 5S ribosomal RNA [K01981]
  128003233: 5S ribosomal RNA [K01981]
  128003234: 5S ribosomal RNA [K01981]
  128003235: 5S ribosomal RNA [K01981]
  128003236: 5S ribosomal RNA [K01981]
  128003237: 5S ribosomal RNA [K01981]
  128003238: 5S ribosomal RNA [K01981]
  128003239: 5S ribosomal RNA [K01981]
  128003240: 5S ribosomal RNA [K01981]
  128003241: 5S ribosomal RNA [K01981]
  128003242: 5S ribosomal RNA [K01981]
  128003243: 5S ribosomal RNA [K01981]
  128003244: 5S ribosomal RNA [K01981]
  128003245: 5S ribosomal RNA [K01981]
  128003246: 5S ribosomal RNA [K01981]
  128003247: 5S ribosomal RNA [K01981]
  128003248: 5S ribosomal RNA [K01981]
  128003249: 5S ribosomal RNA [K01981]
  128003250: 5S ribosomal RNA [K01981]
  128003251: 5S ribosomal RNA [K01981]
  128003252: 5S ribosomal RNA [K01981]
  128003253: 5S ribosomal RNA [K01981]
  128003254: 5S ribosomal RNA [K01981]
  128003255: 5S ribosomal RNA [K01981]
  128003256: 5S ribosomal RNA [K01981]
  128003257: 5S ribosomal RNA [K01981]
  128003258: 5S ribosomal RNA [K01981]
  128003259: 5S ribosomal RNA [K01981]
  128003260: 5S ribosomal RNA [K01981]
  128003261: 5S ribosomal RNA [K01981]
  128003262: 5S ribosomal RNA [K01981]
  128003263: 5S ribosomal RNA [K01981]
  128003265: 5S ribosomal RNA [K01981]
  128003266: 5S ribosomal RNA [K01981]
  128003267: 5S ribosomal RNA [K01981]
  128003268: 5S ribosomal RNA [K01981]
  128003269: 5S ribosomal RNA [K01981]
  128003270: 5S ribosomal RNA [K01981]
  128003271: 5S ribosomal RNA [K01981]
  128003272: 5S ribosomal RNA [K01981]
  128003273: 5S ribosomal RNA [K01981]
  128003274: 5S ribosomal RNA [K01981]
  128003275: 5S ribosomal RNA [K01981]
  128003276: 5S ribosomal RNA [K01981]
  128003277: 5S ribosomal RNA [K01981]
  128003278: 5S ribosomal RNA [K01981]
  128003279: 5S ribosomal RNA [K01981]
  128003280: 5S ribosomal RNA [K01981]
  128003281: 5S ribosomal RNA [K01981]
  128003282: 5S ribosomal RNA [K01981]
  128003283: 5S ribosomal RNA [K01981]
  128003284: 5S ribosomal RNA [K01981]
  128003285: 5S ribosomal RNA [K01981]
  128003286: 5S ribosomal RNA [K01981]
  128003287: 5S ribosomal RNA [K01981]
  128003288: 5S ribosomal RNA [K01981]
  128003289: 5S ribosomal RNA [K01981]
  128003290: 5S ribosomal RNA [K01981]
  128003291: 5S ribosomal RNA [K01981]
  128003292: 5S ribosomal RNA [K01981]
  128003293: 5S ribosomal RNA [K01981]
  128003294: 5S ribosomal RNA [K01981]
  128003295: 5S ribosomal RNA [K01981]
  128003296: 5S ribosomal RNA [K01981]
  128003297: 5S ribosomal RNA [K01981]
  128003298: 5S ribosomal RNA [K01981]
  128003299: 5S ribosomal RNA [K01981]
  128003300: 5S ribosomal RNA [K01981]
  128003301: 5S ribosomal RNA [K01981]
  128003302: 5S ribosomal RNA [K01981]
  128003303: 5S ribosomal RNA [K01981]
  128003304: 5S ribosomal RNA [K01981]
  128003305: 5S ribosomal RNA [K01981]
  128003306: 5S ribosomal RNA [K01981]
  128003307: 5S ribosomal RNA [K01981]
  128003308: 5S ribosomal RNA [K01981]
  128003309: 5S ribosomal RNA [K01981]
  128003310: 5S ribosomal RNA [K01981]
  128003311: 5S ribosomal RNA [K01981]
  128003312: 5S ribosomal RNA [K01981]
  128003313: 5S ribosomal RNA [K01981]
  128003314: 5S ribosomal RNA [K01981]
  128003315: 5S ribosomal RNA [K01981]
  128003316: 5S ribosomal RNA [K01981]
  128003317: 5S ribosomal RNA [K01981]
  128003318: 5S ribosomal RNA [K01981]
  128003319: 5S ribosomal RNA [K01981]
  128003320: 5S ribosomal RNA [K01981]
  128003321: 5S ribosomal RNA [K01981]
  128003322: 5S ribosomal RNA [K01981]
  128003323: 5S ribosomal RNA [K01981]
  128003324: 5S ribosomal RNA [K01981]
  128003325: 5S ribosomal RNA [K01981]
  128003326: 5S ribosomal RNA [K01981]
  128003327: 5S ribosomal RNA [K01981]
  128003328: 5S ribosomal RNA [K01981]
  128003329: 5S ribosomal RNA [K01981]
  128003330: 5S ribosomal RNA [K01981]
  128003331: 5S ribosomal RNA [K01981]
  128003332: 5S ribosomal RNA [K01981]
  128003333: 5S ribosomal RNA [K01981]
  128003334: 5S ribosomal RNA [K01981]
  128003335: 5S ribosomal RNA [K01981]
  128003336: 5S ribosomal RNA [K01981]
  128003337: 5S ribosomal RNA [K01981]
  128003338: 5S ribosomal RNA [K01981]
  128003339: 5S ribosomal RNA [K01981]
  128003340: 5S ribosomal RNA [K01981]
  128003341: 5S ribosomal RNA [K01981]
  128003342: 5S ribosomal RNA [K01981]
  128003343: 5S ribosomal RNA [K01981]
  128003344: 5S ribosomal RNA [K01981]
  128003345: 5S ribosomal RNA [K01981]
  128003346: 5S ribosomal RNA [K01981]
  128003347: 5S ribosomal RNA [K01981]
  128003348: 5S ribosomal RNA [K01981]
  128003349: 5S ribosomal RNA [K01981]
  128003350: 5S ribosomal RNA [K01981]
  128003351: 5S ribosomal RNA [K01981]
  128003352: 5S ribosomal RNA [K01981]
  128003353: 5S ribosomal RNA [K01981]
  128003354: 5S ribosomal RNA [K01981]
  128003355: 5S ribosomal RNA [K01981]
  128003356: 5S ribosomal RNA [K01981]
  128003357: 5S ribosomal RNA [K01981]
  128003358: 5S ribosomal RNA [K01981]
  128003359: 5S ribosomal RNA [K01981]
  128003360: 5S ribosomal RNA [K01981]
  128003361: 5S ribosomal RNA [K01981]
  128003362: 5S ribosomal RNA [K01981]
  128003363: 5S ribosomal RNA [K01981]
  128003364: 5S ribosomal RNA [K01981]
  128003365: 5S ribosomal RNA [K01981]
  128003366: 5S ribosomal RNA [K01981]
  128003367: 5S ribosomal RNA [K01981]
  128003368: 5S ribosomal RNA [K01981]
  128003369: 5S ribosomal RNA [K01981]
  128003370: 5S ribosomal RNA [K01981]
  128003371: 5S ribosomal RNA [K01981]
  128003372: 5S ribosomal RNA [K01981]
  128003373: 5S ribosomal RNA [K01981]
  128003374: 5S ribosomal RNA [K01981]
  128003375: 5S ribosomal RNA [K01981]
  128003376: 5S ribosomal RNA [K01981]
  128003377: 5S ribosomal RNA [K01981]
  128003378: 5S ribosomal RNA [K01981]
  128003379: 5S ribosomal RNA [K01981]
  128003380: 5S ribosomal RNA [K01981]
  128003381: 5S ribosomal RNA [K01981]
  128003382: 5S ribosomal RNA [K01981]
  128003383: 5S ribosomal RNA [K01981]
  128003384: 5S ribosomal RNA [K01981]
  128003385: 5S ribosomal RNA [K01981]
  128003386: 5S ribosomal RNA [K01981]
  128003387: 5S ribosomal RNA [K01981]
  128003388: 5S ribosomal RNA [K01981]
  128003389: 5S ribosomal RNA [K01981]
  128003390: 5S ribosomal RNA [K01981]
  128003391: 5S ribosomal RNA [K01981]
  128003392: 5S ribosomal RNA [K01981]
  128003393: 5S ribosomal RNA [K01981]
  128003394: 5S ribosomal RNA [K01981]
  128003395: 5S ribosomal RNA [K01981]
  128003396: 5S ribosomal RNA [K01981]
  128003397: 5S ribosomal RNA [K01981]
  128003398: 5S ribosomal RNA [K01981]
  128003399: 5S ribosomal RNA [K01981]
  128003401: 5S ribosomal RNA [K01981]
  128003402: 5S ribosomal RNA [K01981]
  128003403: 5S ribosomal RNA [K01981]
  128003404: 5S ribosomal RNA [K01981]
  128003405: 5S ribosomal RNA [K01981]
  128003406: 5S ribosomal RNA [K01981]
  128003407: 5S ribosomal RNA [K01981]
  128003408: 5S ribosomal RNA [K01981]
  128003409: 5S ribosomal RNA [K01981]
  128003410: 5S ribosomal RNA [K01981]
  128003411: 5S ribosomal RNA [K01981]
  128003412: 5S ribosomal RNA [K01981]
  128003413: 5S ribosomal RNA [K01981]
  128003414: 5S ribosomal RNA [K01981]
  128003415: 5S ribosomal RNA [K01981]
  128003416: 5S ribosomal RNA [K01981]
  128003417: 5S ribosomal RNA [K01981]
  128003418: 5S ribosomal RNA [K01981]
  128003419: 5S ribosomal RNA [K01981]
  128003420: 5S ribosomal RNA [K01981]
  128003421: 5S ribosomal RNA [K01981]
  128003422: 5S ribosomal RNA [K01981]
  128003423: 5S ribosomal RNA [K01981]
  128003424: 5S ribosomal RNA [K01981]
  128003425: 5S ribosomal RNA [K01981]
  128003426: 5S ribosomal RNA [K01981]
  128003427: 5S ribosomal RNA [K01981]
  128003428: 5S ribosomal RNA [K01981]
  128003429: 5S ribosomal RNA [K01981]
  128003430: 5S ribosomal RNA [K01981]
  128003431: 5S ribosomal RNA [K01981]
  128003432: 5S ribosomal RNA [K01981]
  128003433: 5S ribosomal RNA [K01981]
  128003434: 5S ribosomal RNA [K01981]
  128003435: 5S ribosomal RNA [K01981]
  128003436: 5S ribosomal RNA [K01981]
  128003437: 5S ribosomal RNA [K01981]
  128003438: 5S ribosomal RNA [K01981]
  128003439: 5S ribosomal RNA [K01981]
  128003440: 5S ribosomal RNA [K01981]
  128003441: 5S ribosomal RNA [K01981]
  128003442: 5S ribosomal RNA [K01981]
  128003443: 5S ribosomal RNA [K01981]
  128003444: 5S ribosomal RNA [K01981]
  128003445: 5S ribosomal RNA [K01981]
  128003446: 5S ribosomal RNA [K01981]
  128003447: 5S ribosomal RNA [K01981]
  128003448: 5S ribosomal RNA [K01981]
  128003449: 5S ribosomal RNA [K01981]
  128003450: 5S ribosomal RNA [K01981]
  128003451: 5S ribosomal RNA [K01981]
  128003452: 5S ribosomal RNA [K01981]
  128003453: 5S ribosomal RNA [K01981]
  128003454: 5S ribosomal RNA [K01981]
  128003455: 5S ribosomal RNA [K01981]
  128003456: 5S ribosomal RNA [K01981]
  128003457: 5S ribosomal RNA [K01981]
  128003458: 5S ribosomal RNA [K01981]
  128003459: 5S ribosomal RNA [K01981]
  128003460: 5S ribosomal RNA [K01981]
  128003461: 5S ribosomal RNA [K01981]
  128003462: 5S ribosomal RNA [K01981]
  128003463: 5S ribosomal RNA [K01981]
  128003464: 5S ribosomal RNA [K01981]
  128003465: 5S ribosomal RNA [K01981]
  128003466: 5S ribosomal RNA [K01981]
  128003467: 5S ribosomal RNA [K01981]
  128003468: 5S ribosomal RNA [K01981]
  128003469: 5S ribosomal RNA [K01981]
  128003470: 5S ribosomal RNA [K01981]
  128003471: 5S ribosomal RNA [K01981]
  128003472: 5S ribosomal RNA [K01981]
  128003473: 5S ribosomal RNA [K01981]
  128003474: 5S ribosomal RNA [K01981]
  128003475: 5S ribosomal RNA [K01981]
  128003477: 5S ribosomal RNA [K01981]
  128003478: 5S ribosomal RNA [K01981]
  128003479: 5S ribosomal RNA [K01981]
  128003480: 5S ribosomal RNA [K01981]
  128003481: 5S ribosomal RNA [K01981]
  128003482: 5S ribosomal RNA [K01981]
  128003483: 5S ribosomal RNA [K01981]
  128003484: 5S ribosomal RNA [K01981]
  128003485: 5S ribosomal RNA [K01981]
  128003486: 5S ribosomal RNA [K01981]
  128003487: 5S ribosomal RNA [K01981]
  128003488: 5S ribosomal RNA [K01981]
  128003489: 5S ribosomal RNA [K01981]
  128003490: 5S ribosomal RNA [K01981]
  128003491: 5S ribosomal RNA [K01981]
  128003492: 5S ribosomal RNA [K01981]
  128003493: 5S ribosomal RNA [K01981]
  128003494: 5S ribosomal RNA [K01981]
  128003495: 5S ribosomal RNA [K01981]
  128003496: 5S ribosomal RNA [K01981]
  128003497: 5S ribosomal RNA [K01981]
  128003498: 5S ribosomal RNA [K01981]
  128003499: 5S ribosomal RNA [K01981]
  128003500: 5S ribosomal RNA [K01981]
  128003501: 5S ribosomal RNA [K01981]
  128003502: 5S ribosomal RNA [K01981]
  128003503: 5S ribosomal RNA [K01981]
  128003504: 5S ribosomal RNA [K01981]
  128003505: 5S ribosomal RNA [K01981]
  128003506: 5S ribosomal RNA [K01981]
  128003507: 5S ribosomal RNA [K01981]
  128003508: 5S ribosomal RNA [K01981]
  128003509: 5S ribosomal RNA [K01981]
  128003510: 5S ribosomal RNA [K01981]
  128003511: 5S ribosomal RNA [K01981]
  128003512: 5S ribosomal RNA [K01981]
  128003513: 5S ribosomal RNA [K01981]
  128003514: 5S ribosomal RNA [K01981]
  128003515: 5S ribosomal RNA [K01981]
  128003516: 5S ribosomal RNA [K01981]
  128003517: 5S ribosomal RNA [K01981]
  128003518: 5S ribosomal RNA [K01981]
  128003519: 5S ribosomal RNA [K01981]
  128003520: 5S ribosomal RNA [K01981]
  128003521: 5S ribosomal RNA [K01981]
  128003522: 5S ribosomal RNA [K01981]
  128003523: 5S ribosomal RNA [K01981]
  128003524: 5S ribosomal RNA [K01981]
  128003525: 5S ribosomal RNA [K01981]
  128003526: 5S ribosomal RNA [K01981]
  128003527: 5S ribosomal RNA [K01981]
  128003528: 5S ribosomal RNA [K01981]
  128003529: 5S ribosomal RNA [K01981]
  128003530: 5S ribosomal RNA [K01981]
  128003531: 5S ribosomal RNA [K01981]
  128003532: 5S ribosomal RNA [K01981]
  128003533: 5S ribosomal RNA [K01981]
  128003534: 5S ribosomal RNA [K01981]
  128003535: 5S ribosomal RNA [K01981]
  128003536: 5S ribosomal RNA [K01981]
  128003537: 5S ribosomal RNA [K01981]
  128003538: 5S ribosomal RNA [K01981]
  128003539: 5S ribosomal RNA [K01981]
  128003540: 5S ribosomal RNA [K01981]
  128003541: 5S ribosomal RNA [K01981]
  128003543: 5S ribosomal RNA [K01981]
  128003544: 5S ribosomal RNA [K01981]
  128003545: 5S ribosomal RNA [K01981]
  128003546: 5S ribosomal RNA [K01981]
  128003547: 5S ribosomal RNA [K01981]
  128003548: 5S ribosomal RNA [K01981]
  128003549: 5S ribosomal RNA [K01981]
  128003550: 5S ribosomal RNA [K01981]
  128003551: 5S ribosomal RNA [K01981]
  128003552: 5S ribosomal RNA [K01981]
  128003553: 5S ribosomal RNA [K01981]
  128003554: 5S ribosomal RNA [K01981]
  128003555: 5S ribosomal RNA [K01981]
  128003556: 5S ribosomal RNA [K01981]
  128003557: 5S ribosomal RNA [K01981]
  128003559: 5S ribosomal RNA [K01981]
  128003560: 5S ribosomal RNA [K01981]
  128003561: 5S ribosomal RNA [K01981]
  128003562: 5S ribosomal RNA [K01981]
  128003563: 5S ribosomal RNA [K01981]
  128003564: 5S ribosomal RNA [K01981]
  128003565: 5S ribosomal RNA [K01981]
  128003566: 5S ribosomal RNA [K01981]
  128003567: 5S ribosomal RNA [K01981]
  128003568: 5S ribosomal RNA [K01981]
  128003569: 5S ribosomal RNA [K01981]
  128003570: 5S ribosomal RNA [K01981]
  128003571: 5S ribosomal RNA [K01981]
  128003572: 5S ribosomal RNA [K01981]
  128003573: 5S ribosomal RNA [K01981]
  128003575: 5S ribosomal RNA [K01981]
  128003576: 5S ribosomal RNA [K01981]
  128003577: 5S ribosomal RNA [K01981]
  128003578: 5S ribosomal RNA [K01981]
  128003579: 5S ribosomal RNA [K01981]
  128003580: 5S ribosomal RNA [K01981]
  128003581: 5S ribosomal RNA [K01981]
  128003582: 5S ribosomal RNA [K01981]
  128003583: 5S ribosomal RNA [K01981]
  128003584: 5S ribosomal RNA [K01981]
  128003585: 5S ribosomal RNA [K01981]
  128003586: 5S ribosomal RNA [K01981]
  128003587: 5S ribosomal RNA [K01981]
  128003588: 5S ribosomal RNA [K01981]
  128003589: 5S ribosomal RNA [K01981]
  128003591: 5S ribosomal RNA [K01981]
  128003592: 5S ribosomal RNA [K01981]
  128003593: 5S ribosomal RNA [K01981]
  128003594: 5S ribosomal RNA [K01981]
  128003595: 5S ribosomal RNA [K01981]
  128003596: 5S ribosomal RNA [K01981]
  128003597: 5S ribosomal RNA [K01981]
  128003598: 5S ribosomal RNA [K01981]
  128003599: 5S ribosomal RNA [K01981]
  128003600: 5S ribosomal RNA [K01981]
  128003601: 5S ribosomal RNA [K01981]
  128003602: 5S ribosomal RNA [K01981]
  128003603: 5S ribosomal RNA [K01981]
  128003604: 5S ribosomal RNA [K01981]
  128003605: 5S ribosomal RNA [K01981]
  128003606: 5S ribosomal RNA [K01981]
  128003607: 5S ribosomal RNA [K01981]
  128003608: 5S ribosomal RNA [K01981]
  128003609: 5S ribosomal RNA [K01981]
  128003610: 5S ribosomal RNA [K01981]
  128003611: 5S ribosomal RNA [K01981]
  128003612: 5S ribosomal RNA [K01981]
  128003613: 5S ribosomal RNA [K01981]
  128003614: 5S ribosomal RNA [K01981]
  128003615: 5S ribosomal RNA [K01981]
  128003617: 5S ribosomal RNA [K01981]
  128003618: 5S ribosomal RNA [K01981]
  128003619: 5S ribosomal RNA [K01981]
  128003620: 5S ribosomal RNA [K01981]
  128003621: 5S ribosomal RNA [K01981]
  128003622: 5S ribosomal RNA [K01981]
  128003623: 5S ribosomal RNA [K01981]
  128003624: 5S ribosomal RNA [K01981]
  128003625: 5S ribosomal RNA [K01981]
  128003626: 5S ribosomal RNA [K01981]
  128003627: 5S ribosomal RNA [K01981]
  128003628: 5S ribosomal RNA [K01981]
  128003629: 5S ribosomal RNA [K01981]
  128003630: 5S ribosomal RNA [K01981]
  128003631: 5S ribosomal RNA [K01981]
  128003632: 5S ribosomal RNA [K01981]
  128003633: 5S ribosomal RNA [K01981]
  128003634: 5S ribosomal RNA [K01981]
  128003635: 5S ribosomal RNA [K01981]
  128003636: 5S ribosomal RNA [K01981]
  128003637: 5S ribosomal RNA [K01981]
  128003638: 5S ribosomal RNA [K01981]
  128003639: 5S ribosomal RNA [K01981]
  128003640: 5S ribosomal RNA [K01981]
  128003641: 5S ribosomal RNA [K01981]
  128003643: 5S ribosomal RNA [K01981]
  128003644: 5S ribosomal RNA [K01981]
  128003645: 5S ribosomal RNA [K01981]
  128003646: 5S ribosomal RNA [K01981]
  128003647: 5S ribosomal RNA [K01981]
  128003648: 5S ribosomal RNA [K01981]
  128003649: 5S ribosomal RNA [K01981]
  128003650: 5S ribosomal RNA [K01981]
  128003651: 5S ribosomal RNA [K01981]
  128003652: 5S ribosomal RNA [K01981]
  128003654: 5S ribosomal RNA [K01981]
  128003655: 5S ribosomal RNA [K01981]
  128003656: 5S ribosomal RNA [K01981]
  128003657: 5S ribosomal RNA [K01981]
  128003658: 5S ribosomal RNA [K01981]
  128003659: 5S ribosomal RNA [K01981]
  128003660: 5S ribosomal RNA [K01981]
  128003661: 5S ribosomal RNA [K01981]
  128003662: 5S ribosomal RNA [K01981]
  128003663: 5S ribosomal RNA [K01981]
  128003664: 5S ribosomal RNA [K01981]
  128003665: 5S ribosomal RNA [K01981]
  128003666: 5S ribosomal RNA [K01981]
  128003667: 5S ribosomal RNA [K01981]
  128003668: 5S ribosomal RNA [K01981]
  128003669: 5S ribosomal RNA [K01981]
  128003670: 5S ribosomal RNA [K01981]
  128003671: 5S ribosomal RNA [K01981]
  128003672: 5S ribosomal RNA [K01981]
  128003673: 5S ribosomal RNA [K01981]
  128003674: 5S ribosomal RNA [K01981]
  128003675: 5S ribosomal RNA [K01981]
  128003676: 5S ribosomal RNA [K01981]
  128003677: 5S ribosomal RNA [K01981]
  128003678: 5S ribosomal RNA [K01981]
  128003679: 5S ribosomal RNA [K01981]
  128003680: 5S ribosomal RNA [K01981]
  128003681: 5S ribosomal RNA [K01981]
  128003682: 5S ribosomal RNA [K01981]
  128003683: 5S ribosomal RNA [K01981]
  128003684: 5S ribosomal RNA [K01981]
  128003685: 5S ribosomal RNA [K01981]
  128003686: 5S ribosomal RNA [K01981]
  128003687: 5S ribosomal RNA [K01981]
  128003688: 5S ribosomal RNA [K01981]
  128003689: 5S ribosomal RNA [K01981]
  128003690: 5S ribosomal RNA [K01981]
  128003691: 5S ribosomal RNA [K01981]
  128003692: 5S ribosomal RNA [K01981]
  128003693: 5S ribosomal RNA [K01981]
  128003694: 5S ribosomal RNA [K01981]
  128003695: 5S ribosomal RNA [K01981]
  128003696: 5S ribosomal RNA [K01981]
  128003697: 5S ribosomal RNA [K01981]
  128003698: 5S ribosomal RNA [K01981]
  128003699: 5S ribosomal RNA [K01981]
  128003700: 5S ribosomal RNA [K01981]
  128003701: 5S ribosomal RNA [K01981]
  128003702: 5S ribosomal RNA [K01981]
  128003703: 5S ribosomal RNA [K01981]
  128003704: 5S ribosomal RNA [K01981]
  128003705: 5S ribosomal RNA [K01981]
  128003706: 5S ribosomal RNA [K01981]
  128003707: 5S ribosomal RNA [K01981]
  128003708: 5S ribosomal RNA [K01981]
  128003709: 5S ribosomal RNA [K01981]
  128003710: 5S ribosomal RNA [K01981]
  128003711: 5S ribosomal RNA [K01981]
  128003712: 5S ribosomal RNA [K01981]
  128003713: 5S ribosomal RNA [K01981]
  128003714: 5S ribosomal RNA [K01981]
  128003715: 5S ribosomal RNA [K01981]
  128003716: 5S ribosomal RNA [K01981]
  128003717: 5S ribosomal RNA [K01981]
  128003718: 5S ribosomal RNA [K01981]
  128003719: 5S ribosomal RNA [K01981]
  128003720: 5S ribosomal RNA [K01981]
  128003721: 5S ribosomal RNA [K01981]
  128003722: 5S ribosomal RNA [K01981]
  128003723: 5S ribosomal RNA [K01981]
  128003724: 5S ribosomal RNA [K01981]
  128003725: 5S ribosomal RNA [K01981]
  128003726: 5S ribosomal RNA [K01981]
  128003727: 5S ribosomal RNA [K01981]
  128003728: 5S ribosomal RNA [K01981]
  128003730: 5S ribosomal RNA [K01981]
  128003731: 5S ribosomal RNA [K01981]
  128003732: 5S ribosomal RNA [K01981]
  128003733: 5S ribosomal RNA [K01981]
  128003734: 5S ribosomal RNA [K01981]
  128003735: 5S ribosomal RNA [K01981]
  128003736: 5S ribosomal RNA [K01981]
  128003737: 5S ribosomal RNA [K01981]
  128003738: 5S ribosomal RNA [K01981]
  128003739: 5S ribosomal RNA [K01981]
  128003740: 5S ribosomal RNA [K01981]
  128003741: 5S ribosomal RNA [K01981]
  128003742: 5S ribosomal RNA [K01981]
  128003743: 5S ribosomal RNA [K01981]
  128003744: 5S ribosomal RNA [K01981]
  128003745: 5S ribosomal RNA [K01981]
  128003746: 5S ribosomal RNA [K01981]
  128003747: 5S ribosomal RNA [K01981]
  128003748: 5S ribosomal RNA [K01981]
  128003749: 5S ribosomal RNA [K01981]
  128003750: 5S ribosomal RNA [K01981]
  128003751: 5S ribosomal RNA [K01981]
  128003752: 5S ribosomal RNA [K01981]
  128003753: 5S ribosomal RNA [K01981]
  128003754: 5S ribosomal RNA [K01981]
  128003755: 5S ribosomal RNA [K01981]
  128003756: 5S ribosomal RNA [K01981]
  128003757: 5S ribosomal RNA [K01981]
  128003758: 5S ribosomal RNA [K01981]
  128003759: 5S ribosomal RNA [K01981]
  128003760: 5S ribosomal RNA [K01981]
  128003761: 5S ribosomal RNA [K01981]
  128003762: 5S ribosomal RNA [K01981]
  128003763: 5S ribosomal RNA [K01981]
  128003764: 5S ribosomal RNA [K01981]
  128003766: 5S ribosomal RNA [K01981]
  128003767: 5S ribosomal RNA [K01981]
  128003768: 5S ribosomal RNA [K01981]
  128003769: 5S ribosomal RNA [K01981]
  128003770: 5S ribosomal RNA [K01981]
  128003771: 5S ribosomal RNA [K01981]
  128003772: 5S ribosomal RNA [K01981]
  128003773: 5S ribosomal RNA [K01981]
  128003774: 5S ribosomal RNA [K01981]
  128003775: 5S ribosomal RNA [K01981]
  128003776: 5S ribosomal RNA [K01981]
  128003777: 5S ribosomal RNA [K01981]
  128003778: 5S ribosomal RNA [K01981]
  128003779: 5S ribosomal RNA [K01981]
  128003780: 5S ribosomal RNA [K01981]
  128003782: 5S ribosomal RNA [K01981]
  128003783: 5S ribosomal RNA [K01981]
  128003784: 5S ribosomal RNA [K01981]
  128003785: 5S ribosomal RNA [K01981]
  128003786: 5S ribosomal RNA [K01981]
  128003787: 5S ribosomal RNA [K01981]
  128003788: 5S ribosomal RNA [K01981]
  128003789: 5S ribosomal RNA [K01981]
  128003790: 5S ribosomal RNA [K01981]
  128003791: 5S ribosomal RNA [K01981]
  128003792: 5S ribosomal RNA [K01981]
  128003793: 5S ribosomal RNA [K01981]
  128003794: 5S ribosomal RNA [K01981]
  128003795: 5S ribosomal RNA [K01981]
  128003796: 5S ribosomal RNA [K01981]
  128003798: 5S ribosomal RNA [K01981]
  128003799: 5S ribosomal RNA [K01981]
  128003800: 5S ribosomal RNA [K01981]
  128003801: 5S ribosomal RNA [K01981]
  128003802: 5S ribosomal RNA [K01981]
  128003803: 5S ribosomal RNA [K01981]
  128003804: 5S ribosomal RNA [K01981]
  128003805: 5S ribosomal RNA [K01981]
  128003806: 5S ribosomal RNA [K01981]
  128003807: 5S ribosomal RNA [K01981]
  128003808: 5S ribosomal RNA [K01981]
  128003809: 5S ribosomal RNA [K01981]
  128003810: 5S ribosomal RNA [K01981]
  128003811: 5S ribosomal RNA [K01981]
  128003812: 5S ribosomal RNA [K01981]
  128003813: 5S ribosomal RNA [K01981]
  128003814: 5S ribosomal RNA [K01981]
  128003815: 5S ribosomal RNA [K01981]
  128003816: 5S ribosomal RNA [K01981]
  128003817: 5S ribosomal RNA [K01981]
  128003819: 5S ribosomal RNA [K01981]
  128003820: 5S ribosomal RNA [K01981]
  128003821: 5S ribosomal RNA [K01981]
  128003822: 5S ribosomal RNA [K01981]
  128003823: 5S ribosomal RNA [K01981]
  128003824: 5S ribosomal RNA [K01981]
  128003825: 5S ribosomal RNA [K01981]
  128003826: 5S ribosomal RNA [K01981]
  128003827: 5S ribosomal RNA [K01981]
  128003828: 5S ribosomal RNA [K01981]
  128003829: 5S ribosomal RNA [K01981]
  128003830: 5S ribosomal RNA [K01981]
  128003831: 5S ribosomal RNA [K01981]
  128003832: 5S ribosomal RNA [K01981]
  128003833: 5S ribosomal RNA [K01981]
  128003835: 5S ribosomal RNA [K01981]
  128003836: 5S ribosomal RNA [K01981]
  128003837: 5S ribosomal RNA [K01981]
  128003838: 5S ribosomal RNA [K01981]
  128003839: 5S ribosomal RNA [K01981]
  128003840: 5S ribosomal RNA [K01981]
  128003841: 5S ribosomal RNA [K01981]
  128003842: 5S ribosomal RNA [K01981]
  128003843: 5S ribosomal RNA [K01981]
  128003844: 5S ribosomal RNA [K01981]
  128003845: 5S ribosomal RNA [K01981]
  128003846: 5S ribosomal RNA [K01981]
  128003847: 5S ribosomal RNA [K01981]
  128003848: 5S ribosomal RNA [K01981]
  128003849: 5S ribosomal RNA [K01981]
  128003851: 5S ribosomal RNA [K01981]
  128003852: 5S ribosomal RNA [K01981]
  128003853: 5S ribosomal RNA [K01981]
  128003854: 5S ribosomal RNA [K01981]
  128003855: 5S ribosomal RNA [K01981]
  128003856: 5S ribosomal RNA [K01981]
  128003857: 5S ribosomal RNA [K01981]
  128003858: 5S ribosomal RNA [K01981]
  128003859: 5S ribosomal RNA [K01981]
  128003860: 5S ribosomal RNA [K01981]
  128003862: 5S ribosomal RNA [K01981]
  128003863: 5S ribosomal RNA [K01981]
  128003864: 5S ribosomal RNA [K01981]
  128003865: 5S ribosomal RNA [K01981]
  128003866: 5S ribosomal RNA [K01981]
  128003867: 5S ribosomal RNA [K01981]
  128003868: 5S ribosomal RNA [K01981]
  128003869: 5S ribosomal RNA [K01981]
  128003870: 5S ribosomal RNA [K01981]
  128003871: 5S ribosomal RNA [K01981]
  128003872: 5S ribosomal RNA [K01981]
